Bacteriochlorophyll biosynthesis (light-independent) in Rhodocyclus tenuis

Class: Porphyrin-containing compound metabolism. Proteins placed by automatic annotation (unreviewed entries).

Member: ferredoxin:protochlorophyllide reductase (ATP-dependent) (EC 1.3.7.7). Genes: bchL (GGD90_003535, A0A840GCD2), bchN (GGD90_003532, A0A840GER6), bchB (GGD90_003533, A0A840GLV4)
  chlorophyllide a + oxidized 2[4Fe-4S]-[ferredoxin] + 2 ADP + 2 phosphate = protochlorophyllide a + reduced 2[4Fe-4S]-[ferredoxin] + 2 ATP + 2 H2O [RHEA:28202]
